Organism: Labrys okinawensis. Proteins placed by automatic annotation (unreviewed entries).

Member: aldose 1-epimerase (EC 5.1.3.3). Genes: C5L14_09125 (A0A2S9QFC7)
  alpha-D-glucose = beta-D-glucose [RHEA:10264]

Pathway: hexose metabolism (carbohydrate metabolism) in Labrys okinawensis.
